AGORA2 Bacteroides ovatus ERR2230063: Ubiquinone and other terpenoid-quinone biosynthesis
Organism: Bacteroides ovatus ERR2230063
24 reactions and 6 genes.

- chorismate -> 4-hydroxybenzoate + Pyruvate in the cytosol. Chorismate pyruvate lyase (EC 4.1.3.40), no gene assigned. MetaNetX MNXR1161.
- 4-hydroxybenzoate + all-trans-Octaprenyl diphosphate -> 3-Octaprenyl-4-hydroxybenzoate + Diphosphate in the cytosol. Hydroxybenzoate octaprenyltransferase (EC 2.5.1.39), no gene assigned. MetaNetX MNXR55621.
- 3-Octaprenyl-4-hydroxybenzoate + H+ -> 2-Octaprenylphenol + CO2 in the cytosol. Octaprenyl-hydroxybenzoate decarboxylase (EC 4.1.1.-), no gene assigned. MetaNetX MNXR3978.
- 2-Octaprenylphenol + 2 ATP + 3 H2O + NAD+ -> 2-Octaprenyl-6-hydroxyphenol + 2 ADP + 3 H+ + NADH + 2 phosphate in the cytosol. 2-Octaprenylphenol hydroxylase (anaerobic), no gene assigned. MetaNetX MNXR3981.
- 2-Octaprenyl-6-hydroxyphenol + S-Adenosyl-L-methionine -> 2-Octaprenyl-6-methoxyphenol + S-Adenosyl-L-homocysteine + H+ in the cytosol. 2-octaprenyl-6-hydroxyphenol methylase (EC 2.1.1.222, 2.1.1.64), no gene assigned. MetaNetX MNXR3953.
- 2-Octaprenyl-6-methoxyphenol + 2 ATP + 3 H2O + NAD+ -> 2-Octaprenyl-6-methoxy-1,4-benzoquinol + 2 ADP + 3 H+ + NADH + 2 phosphate in the cytosol. 2-octaprenyl-6-methoxyphenol hydroxylase (anaerobic) (EC 1.14.13.-), no gene assigned.
- 2-Octaprenyl-6-methoxy-1,4-benzoquinol + S-Adenosyl-L-methionine -> 2-Octaprenyl-3-methyl-6-methoxy- 1,4-benzoquinol + S-Adenosyl-L-homocysteine + H+ in the cytosol. 2-Octaprenyl-6-methoxy-benzoquinol methylase (EC 2.1.1.201), no gene assigned. MetaNetX MNXR69584.
- 2-Octaprenyl-3-methyl-6-methoxy- 1,4-benzoquinol + 2 ATP + 3 H2O + NAD+ -> 2-Octaprenyl-3-methyl-5-hydroxy-6-methoxy-1,4-benzoquinol + 2 ADP + 3 H+ + NADH + 2 phosphate in the cytosol. 2-Octaprenyl-3-methyl-6-methoxy-1,4-benzoquinol hydroxylase (anaerobic) (EC 1.14.13.-), no gene assigned. MetaNetX MNXR69587.
- 2-Octaprenyl-3-methyl-5-hydroxy-6-methoxy-1,4-benzoquinol + S-Adenosyl-L-methionine -> S-Adenosyl-L-homocysteine + H+ + Ubiquinol-8 in the cytosol. 3-Dimethylubiquinonol 3-methyltransferase (EC 2.1.1.64), no gene assigned. MetaNetX MNXR1632.
- S-Adenosyl-L-homocysteine + Menaquinol 7 + NADP+ -> 2-Demethylmenaquinone 7 + S-Adenosyl-L-methionine + NADPH in the cytosol. S-adenosylmethione,2-demthylmenaquinone methyltransferase (menaquinone 7), no gene assigned. MetaNetX MNXR93929.
- 2-Demethylmenaquinone 7 + CO2 + NADH + Diphosphate -> 1,4-Dihydroxy-2-naphthoate + all-trans-Heptaprenyl diphosphate + NAD+ in the cytosol. 1,4-dihydroxy-2-naphthoate polyprenyltransferase (EC 2.5.1.74), no gene assigned. MetaNetX MNXR79883.
- 1,4-Dihydroxy-2-naphthoate + all-trans-Octaprenyl diphosphate -> 2-Demethylmenaquinone 8 + CO2 + H+ + Diphosphate in the cytosol. 1,4-dihydroxy-2-naphthoate octaprenyltransferase, no gene assigned.
- 2-Demethylmenaquinone 8 + S-Adenosyl-L-methionine -> S-Adenosyl-L-homocysteine + H+ + Menaquinone 8 in the cytosol. S-adenosylmethione:2-demthylmenaquinone methyltransferase (menaquinone 8), encoded by ERR2230063.contigs.RAST.CDS.2214.
- S-Adenosyl-L-methionine + Demethylphylloquinone <-> S-Adenosyl-L-homocysteine + H+ + phylloquinone in the cytosol. 2-heptaprenyl-1,4-naphthoquinone methyltransferase (EC 2.1.1.163) (EC 2.1.1.-), encoded by ERR2230063.contigs.RAST.CDS.2214. MetaNetX MNXR74897.
- 1,4-Dihydroxy-2-naphthoate + H+ + all-trans-Octaprenyl diphosphate -> 2-Demethylmenaquinol 8 + CO2 + Diphosphate in the cytosol. 1,4-dihydroxy-2-naphthoate octaprenyltransferase (EC 2.5.1.74), no gene assigned. MetaNetX MNXR55224.
- 2-Demethylmenaquinol 8 + S-Adenosyl-L-methionine -> S-Adenosyl-L-homocysteine + H+ + Menaquinol 8 in the cytosol. S-adenosylmethione:2-demthylmenaquinole methyltransferase (menaquinone 8) (EC 2.1.1.163), no gene assigned. MetaNetX MNXR710.
- 2-Oxoglutarate + H+ + Isochorismate <-> 2-Succinyl-6-hydroxy-2,4-cyclohexadiene-1-carboxylate + CO2 + Pyruvate in the cytosol. 2 succinyl 6 hydroxy 2 4 cyclohexadiene 1 carboxylate synthase (EC 4.2.99.20, 2.2.1.9), no gene assigned. MetaNetX MNXR27537.
- 2-Succinyl-6-hydroxy-2,4-cyclohexadiene-1-carboxylate -> H2O + o-Succinylbenzoate in the cytosol. O-succinylbenzoate-CoA synthase (EC 4.2.1.-), encoded by ERR2230063.contigs.RAST.CDS.2372. MetaNetX MNXR4945.
- ATP + CoA + o-Succinylbenzoate -> AMP + Diphosphate + O-Succinylbenzoyl-CoA in the cytosol. o-succinylbenzoate-CoA ligase (EC 6.2.1.26), encoded by ERR2230063.contigs.RAST.CDS.2373. MetaNetX MNXR4944.
- H+ + O-Succinylbenzoyl-CoA -> 1,4-Dihydroxy-2-naphthoyl-CoA + H2O in the cytosol. 1,4-dihydroxy-2-naphthoyl-CoA synthase, encoded by ERR2230063.contigs.RAST.CDS.2371.
- 1,4-Dihydroxy-2-naphthoyl-CoA + H2O -> CoA + 1,4-Dihydroxy-2-naphthoate + H+ in the cytosol. 1,4-dihydroxy-2-naphthoyl-CoA hydrolase, no gene assigned.
- O-Succinylbenzoyl-CoA -> CoA + 1,4-Dihydroxy-2-naphthoate in the cytosol. naphthoate synthase (EC 4.1.3.36), encoded by ERR2230063.contigs.RAST.CDS.2371. MetaNetX MNXR3857.
- chorismate <-> Isochorismate in the cytosol. isochorismate synthase (EC 5.4.99.6), encoded by ERR2230063.contigs.RAST.CDS.2369 or ERR2230063.contigs.RAST.CDS.2369. MetaNetX MNXR3070.
- 2-Oxoglutarate + H+ + Isochorismate -> 2-Succinyl-5-enolpyruvyl-6-hydroxy-3-cyclohexene-1-carboxylate + CO2 in the cytosol. 2-succinyl-5-enolpyruvyl-6-hydroxy-3-cyclohexene-1-carboxylic-acid synthase (EC 2.2.1.9), encoded by ERR2230063.contigs.RAST.CDS.2370. MetaNetX MNXR57284.